Organism: Rhodopirellula islandica. Proteins placed by automatic annotation (unreviewed entries).

Sub-pathway: menaquinol from 1,4-dihydroxy-2-naphthoate
Step 2 of 2: demethylmenaquinone methyltransferase (EC 2.1.1.163). Genes: menG (RISK_005086, A0A0J1B7H6)
  a 2-demethylmenaquinol + S-adenosyl-L-methionine = a menaquinol + S-adenosyl-L-homocysteine + H(+) [RHEA:42640]

Not placed at a step:
Member: aminodeoxyfutalosine synthase (EC 2.5.1.120). Genes: mqnE (RISK_005089, A0A0J1B899)
  3-[(1-carboxyvinyl)-oxy]benzoate + S-adenosyl-L-methionine + H2O = 6-amino-6-deoxyfutalosine + hydrogencarbonate + L-methionine + H(+) [RHEA:33075]
Member: cyclic dehypoxanthinyl futalosine synthase (EC 1.21.98.1). Genes: mqnC (RISK_003735, A0A0J1EF54)
  dehypoxanthine futalosine + S-adenosyl-L-methionine = cyclic dehypoxanthinylfutalosinate + 5'-deoxyadenosine + L-methionine + H(+) [RHEA:33083]
Member: 5,8-dihydroxy-2-naphthoate synthase (EC 4.1.99.29). Genes: mqnD (RISK_001334, A0A0J1EM02)
  cyclic dehypoxanthinylfutalosinate = 1,4-dihydroxy-6-naphthoate + dihydroxyacetone [RHEA:33087]
Member: chorismate dehydratase (EC 4.2.1.151). Genes: mqnA (RISK_003734, A0A0J1BC76)
  chorismate = 3-[(1-carboxyvinyl)-oxy]benzoate + H2O [RHEA:40051]

Pathway: menaquinone biosynthesis (quinol/quinone metabolism) in Rhodopirellula islandica.
